Organism: Musa acuminata
Source: BananaCyc enzyme list, placed on PMN pathways by enzyme name (computationally predicted pathway/genome database)

Steps:
1. L-cysteine + hydrogen cyanide => hydrogen sulfide + 3-cyano-L-alanine + H+ (EC 4.4.1.9)
   enzyme: beta-cyanoalanine synthase, encoded by MA05_G21880

Genes (1): MA05_G21880

Pathway name: cyanide degradation

Identifier: P401-PWY
Pathway class: Degradation/Utilization/Assimilation - Other
Linked pathways: 3-cyano-L-alanine -> cyanide detoxification I; hydrogen cyanide -> ethylene biosynthesis I (plants)
Evidence in the reference record: experimental
References: PMID 10889265, 16593463, 5784950

Summary (from the reference record of this pathway):
General background: Cyanide is a byproduct of the biosynthesis of the plant hormone ethylene. The oxidation of the immediate precursor of ethylene, i.e. 1-aminocyclopropane-1-carboxylic acid produces cyanide which is converted to β-cyanoalanine [PMID 16593463] which is channeled towards asparagine biosynthesis (see cyanide detoxification I). β-cyanoalanine has also been found to be an effective defense molecule against a variety of predators [PMID 5784950]. About the pathway: Because of the catalytic activity of β-cyanoalanine synthase cyanide does not accumulate in plants but is metabolized and directed towards the formation of L-asparagine. The enzyme catalyzing the formation of the non-protein amino acid beta-cyanoalanine from cysteine and cyanide, i.e. β-cyanoalanine synthase has been partially purified and characterized in spinach and <Arabidopsis thaliana [PMID 10889265].
